4-aminobenzoate biosynthesis

Organism: Kalanchoe laxiflora
Source: KlaxifloraCyc enzyme list, placed on PMN pathways by enzyme name (computationally predicted pathway/genome database)

Identifier: PWY-6543
Synonyms: pABA biosynthesis I; plastidial PABA biosynthesis; PABA biosynthesis in plastids; p-aminobenzoate biosynthesis I
Pathway class: 4-Aminobenzoate Biosynthesis
Linked pathways: 4-aminobenzoate -> tetrahydrofolate biosynthesis I
Evidence in the reference record: experimental

Summary (from the reference record of this pathway):
4-Aminobenzoate is an important metabolic intermediate, leading to the biosynthesis of various products such as folates, ubiquinone (in eukaryotes), and various bacterial antibiotics (e.g.. candicidin). 4-Aminobenzoate is produced from chorismate in two steps. In the first step EC 2.6.1.85, aminodeoxychorismate synthase, synthesizes 4-amino-4-deoxychorismate from chorismate and L-glutamine. The enzyme is composed from two subunit, PabA and PabB (in some organisms they are fused together into a bifunctional protein). PabA functions as a glutaminase, but only when in complex with PabB. PabB is an aminodeoxychorismate synthase that utilizes chorismate, and the nacent ammonia derived from glutamine hydrolysis by PabA, as substrates. In the absence of PabA, PabB can utilize added ammonia (at a reduced rate) to aminate chorismate and produce 4-amino-4-deoxychorismate [PMID 1637823, 2251281]. In the second step EC 4.1.3.38, aminodeoxychorismate lyase (PabC), forms the final product. The reaction involves the elimination of pyruvate from 4-amino-4-deoxychorismate with concomitant aromatization of the cyclohexadiene ring. The enzyme is classified as an α,β-lyase of the fold-type IV family, and requires pyridoxal 5'-phosphate for activity [PMID 11011151].

Steps:
1. chorismate + L-glutamine => 4-amino-4-deoxychorismate + L-glutamate (EC 2.6.1.85; PABASYN-RXN)
   enzyme: 4-amino-4-deoxychorismate synthase, encoded by Kalax.0297s0013, Kalax.0280s0045
2. 4-amino-4-deoxychorismate => H+ + 4-aminobenzoate + pyruvate (EC 4.1.3.38; ADCLY-RXN)
   enzyme: aminodeoxychorismate lyase, encoded by Kalax.0002s0258, Kalax.0254s0015, Kalax.1014s0001, Kalax.0241s0068, Kalax.0419s0010, Kalax.0112s0036, Kalax.0487s0021

Genes (9): Kalax.0297s0013, Kalax.0280s0045, Kalax.0002s0258, Kalax.0254s0015, Kalax.1014s0001, Kalax.0241s0068, Kalax.0419s0010, Kalax.0112s0036, Kalax.0487s0021
